Folate Metabolism in Legionella drancourtii LLAP12
Subsystem of EMBL GEMs Legionella drancourtii LLAP12, a genome-scale metabolic model of Legionella drancourtii LLAP12. It holds 7 reactions and 6 genes.
The model file names no subsystems; reactions are grouped by the subsystem or pathway that their identifiers have in BiGG, VMH, KEGG or MetaCyc, so a group may be only a fragment of its pathway.

1. Glycolaldehyde dehydrogenase, EC 1.2.1.21
   Glycolaldehyde + H2O + NAD+ -> Glycolate + 2 H+ + NADH  (cytosol)
   Genes: WP_006870139.1 or WP_006871939.1

2. 2-amino-4-hydroxy-6-hydroxymethyldihydropteridine diphosphokinase
   ATP + 2 Amino 4 hydroxy 6 hydroxymethyl 7 8 dihydropteridine -> AMP + H+ + 2 Amino 4 hydroxy 6 hydroxymethyl 7 8 dihydropteridine diphosphate  (cytosol)
   Genes: WP_083821461.1

3. Dihydropteroate synthase, EC 2.5.1.15
   4-Aminobenzoate + 2 Amino 4 hydroxy 6 hydroxymethyl 7 8 dihydropteridine diphosphate -> Dihydropteroate + Diphosphate  (cytosol)
   Genes: WP_006872642.1

4. Methylenetetrahydrofolate dehydrogenase (NADP), EC 1.5.1.5
   5,10-Methylenetetrahydrofolate + NADP+ <-> 5,10-Methenyltetrahydrofolate + NADPH  (cytosol)
   Genes: WP_006872709.1

5. Methenyltetrahydrofolate cyclohydrolase, EC 3.5.4.9
   H2O + 5,10-Methenyltetrahydrofolate <-> 10-Formyltetrahydrofolate + H+  (cytosol)
   Genes: WP_006872709.1

6. Tetrahydrofolate aminomethyltransferase, EC 2.1.2.10
   H2O + 5,10-Methenyltetrahydrofolate -> 5-Formyltetrahydrofolate + H+  (cytosol)
   Genes: WP_006870880.1

7. Aminomethyltransferase, EC 2.1.2.10
   5-Formyltetrahydrofolate + H+ -> H2O + 5,10-Methenyltetrahydrofolate  (cytosol)

Genes: WP_006872642.1, WP_006870139.1, WP_006871939.1, WP_083821461.1, WP_006872709.1, WP_006870880.1